Cytoskeleton organisation > microfilament network > myosin microfilament-based motor protein activities > class XI myosin
Coffea canephora, MapMan bin assignment (PLAZA 5.0)

Identifier: 20.2.4.1
Parent bin: Cytoskeleton organisation > microfilament network > myosin microfilament-based motor protein activities

Genes assigned to this bin (7):
- Cc01_g17540
- Cc01_g18570
- Cc02_g09120
- Cc02_g26590
- Cc03_g06980
- Cc06_g11840
- Cc08_g01080
